Organism: Lusitaniella coriacea LEGE 07157. Proteins placed by automatic annotation (unreviewed entries).

Member: ribonucleoside-diphosphate reductase (EC 1.17.4.1). Genes: IQ249_11595 (A0A8J7DWV0), IQ249_11545 (A0A8J7IUI0)
  a 2'-deoxyribonucleoside 5'-diphosphate + [thioredoxin]-disulfide + H2O = a ribonucleoside 5'-diphosphate + [thioredoxin]-dithiol [RHEA:23252]

Pathway: DNA replication (genetic information processing) in Lusitaniella coriacea LEGE 07157.
